Spermidine biosynthesis in Shewanella psychrophila

Class: Amine and polyamine biosynthesis. Proteins placed by automatic annotation (unreviewed entries).

Sub-pathway: spermidine from putrescine
Step 1 of 1: spermidine synthase (EC 2.5.1.16). Genes: speE (Sps_05012, A0A1S6HWZ6)
  S-adenosyl 3-(methylsulfanyl)propylamine + putrescine = S-methyl-5'-thioadenosine + spermidine + H(+) [RHEA:12721]
